Glucosinolate biosynthesis in Geobacter sp. (strain M21)
Subsystem of Path2Models BMID000000141169, a genome-scale metabolic model of Geobacter sp. (strain M21). It holds 3 reactions and 2 genes.
The model assigns no subsystems; reactions are grouped by the KEGG pathway of their KEGG reaction, so a group may be only a fragment of its pathway. Arrows are two-way because the pipeline did not curate directions.

- 3-methyl-2-oxobutanoate + L-glutamate <-> L-valine zwitterion + 2-oxoglutarate in the intracellular. L-Valine:2-oxoglutarate aminotransferase (EC 2.6.1.42, 2.6.1.6), encoded by GM21_0585 or MetaCyc_GHKM_601_MONOMER.
- 2-oxoglutarate + L-isoleucine zwitterion <-> (S)-3-methyl-2-oxovalerate + L-glutamate in the intracellular. L-Isoleucine:2-oxoglutarate aminotransferase (EC 2.6.1.42, 2.6.1.67), encoded by GM21_0585 or MetaCyc_GHKM_601_MONOMER.
- 4-methyl-2-oxopentanoate + L-glutamate <-> L-leucine zwitterion + 2-oxoglutarate in the intracellular. L-Leucine:2-oxoglutarate aminotransferase (EC 2.6.1.42, 2.6.1.6, 2.6.1.67), encoded by GM21_0585 or MetaCyc_GHKM_601_MONOMER.

Genes: GM21_0585, MetaCyc_GHKM_601_MONOMER